CTP biosynthesis via salvage pathway in Pseudogulbenkiania subflava DSM 22618

Class: Pyrimidine metabolism. Proteins placed by automatic annotation (unreviewed entries).

Sub-pathway: CTP from cytidine
Step 1 of 3: uridine/cytidine kinase (EC 2.7.1.48). Genes: udk (SAMN02745746_02792, A0A1Y6BZ74)
  cytidine + ATP = CMP + ADP + H(+) [RHEA:24674]
  uridine + ATP = UMP + ADP + H(+) [RHEA:16825]
